One subsystem of EMBL GEMs Streptacidiphilus melanogenes NBRC 103184, a genome-scale metabolic model of Streptacidiphilus melanogenes NBRC 103184: 51 reactions and 35 genes.
The model file names no subsystems; reactions are grouped by the subsystem or pathway that their identifiers have in BiGG, VMH, KEGG or MetaCyc, so a group may be only a fragment of its pathway.

- Butanoyl-CoA + FAD ⇌ Crotonoyl-CoA + FADH2 in the cytosol. Acyl-CoA dehydrogenase (butanoyl-CoA) (EC 1.3.99.3), encoded by WP_042376100.1 or WP_042378651.1 or WP_042378781.1 or WP_042381430.1 or WP_042382476.1 or WP_042382726.1 or WP_042386043.1.
- (S)-3-Hydroxybutanoyl-CoA ⇌ Crotonoyl-CoA + H2O in the cytosol. 3-hydroxyacyl-CoA dehydratase (3-hydroxybutanoyl-CoA) (EC 4.2.1.55), encoded by WP_042375926.1 or WP_042376818.1 or WP_042379114.1 or WP_042381398.1 or WP_042386711.1 or WP_042387111.1.
- FAD + Hexanoyl-CoA (n-C6:0CoA) ⇌ FADH2 + Trans-Hex-2-enoyl-CoA in the cytosol. Acyl-CoA dehydrogenase (hexanoyl-CoA) (EC 1.3.99.3), encoded by WP_042376100.1 or WP_042378651.1 or WP_042378781.1 or WP_042381430.1 or WP_042382476.1 or WP_042382726.1 or WP_042386043.1.
- (S)-3-Hydroxyhexanoyl-CoA ⇌ H2O + Trans-Hex-2-enoyl-CoA in the cytosol. 3-hydroxyacyl-CoA dehydratase (3-hydroxyhexanoyl-CoA) (EC 4.2.1.74), encoded by WP_042375926.1 or WP_042376818.1 or WP_042379114.1 or WP_042381398.1 or WP_042386711.1 or WP_042387111.1 or WP_084725273.1.
- FAD + Octanoyl-CoA (n-C8:0CoA) ⇌ FADH2 + Trans-Oct-2-enoyl-CoA in the cytosol. Acyl-CoA dehydrogenase (octanoyl-CoA) (EC 1.3.99.3), encoded by WP_042376100.1 or WP_042378651.1 or WP_042378781.1 or WP_042381430.1 or WP_042382476.1 or WP_042386043.1.
- (S)-3-Hydroxyoctanoyl-CoA ⇌ H2O + Trans-Oct-2-enoyl-CoA in the cytosol. 3-hydroxyacyl-CoA dehydratase (3-hydroxyoctanoyl-CoA) (EC 4.2.1.74), encoded by WP_042375926.1 or WP_042376818.1 or WP_042379114.1 or WP_042381398.1 or WP_042386711.1 or WP_042387111.1 or WP_084725273.1.
- Dodecanoyl-CoA (n-C12:0CoA) + FAD → Trans-Dodec-2-enoyl-CoA + FADH2 in the cytosol. Acyl-CoA dehydrogenase (dodecanoyl-CoA) (EC 1.3.99.3), encoded by WP_042376100.1 or WP_042378651.1 or WP_042378781.1 or WP_042381430.1 or WP_042382476.1 or WP_042386043.1.
- (S)-3-Hydroxydodecanoyl-CoA ⇌ Trans-Dodec-2-enoyl-CoA + H2O in the cytosol. 3-hydroxyacyl-CoA dehydratase (3-hydroxydodecanoyl-CoA) (EC 4.2.1.74), encoded by WP_042375926.1 or WP_042376818.1 or WP_042379114.1 or WP_042381398.1 or WP_042386711.1 or WP_042387111.1.
- FAD + Tetradecanoyl-CoA (n-C14:0CoA) ⇌ FADH2 + Trans-Tetradec-2-enoyl-CoA in the cytosol. Acyl-CoA dehydrogenase (tetradecanoyl-CoA) (EC 1.3.99.3), encoded by WP_042376100.1 or WP_042378651.1 or WP_042378781.1 or WP_042381430.1 or WP_042382476.1 or WP_042386043.1.
- Tetradecenoyl-CoA (n-C14:1CoA) ⇌ Trans-Tetradec-2-enoyl-CoA in the cytosol. 3-cis-2-trans-enoyl-CoA isomerase (EC 5.3.3.8), encoded by WP_042375926.1 or WP_042376818.1 or WP_042379114.1 or WP_042381398.1 or WP_042386711.1 or WP_042387111.1.
- (S)-3-Hydroxytetradecanoyl-CoA ⇌ H2O + Trans-Tetradec-2-enoyl-CoA in the cytosol. 3-hydroxyacyl-CoA dehydratase (3-hydroxytetradecanoyl-CoA) (EC 4.2.1.74), encoded by WP_042375926.1 or WP_042376818.1 or WP_042379114.1 or WP_042381398.1 or WP_042386711.1 or WP_042387111.1 or WP_084725273.1.
- FAD + Stearoyl-CoA (n-C18:0CoA) ⇌ FADH2 + Trans-Octadec-2-enoyl-CoA in the cytosol. Acyl-CoA dehydrogenase (octadecanoyl-CoA), encoded by WP_042376100.1 or WP_042378651.1 or WP_042378781.1 or WP_042381430.1 or WP_042382476.1 or WP_042386043.1.
- Octadecenoyl-CoA (n-C18:1CoA) ⇌ Trans-Octadec-2-enoyl-CoA in the cytosol. 3-cis-2-trans-enoyl-CoA isomerase (EC 5.3.3.8), encoded by WP_042375926.1 or WP_042376818.1 or WP_042379114.1 or WP_042381398.1 or WP_042386711.1 or WP_042387111.1.
- (S)-3-Hydroxyoctadecanoyl-CoA ⇌ H2O + Trans-Octadec-2-enoyl-CoA in the cytosol. 3-hydroxyacyl-CoA dehydratase (3-hydroxyoctadecanoyl-CoA) (EC 4.2.1.134), encoded by WP_042375926.1 or WP_042376818.1 or WP_042379114.1 or WP_042381398.1 or WP_042386711.1 or WP_042387111.1.
- Hexadecenoyl-CoA (n-C16:1CoA) ⇌ Trans-Hexadec-2-enoyl-CoA in the cytosol. 3-cis-2-trans-enoyl-CoA isomerase (EC 5.3.3.8), encoded by WP_042375926.1 or WP_042376818.1 or WP_042379114.1 or WP_042381398.1 or WP_042386711.1 or WP_042387111.1.
- FAD + Palmitoyl-CoA (n-C16:0CoA) ⇌ FADH2 + Trans-Hexadec-2-enoyl-CoA in the cytosol. Acyl-CoA dehydrogenase (hexadecanoyl-CoA) (EC 1.3.99.3), encoded by WP_042376100.1 or WP_042378651.1 or WP_042378781.1 or WP_042381430.1 or WP_042382476.1 or WP_042386043.1.
- (S)-3-Hydroxyhexadecanoyl-CoA ⇌ H2O + Trans-Hexadec-2-enoyl-CoA in the cytosol. 3-hydroxyacyl-CoA dehydratase (3-hydroxyhexadecanoyl-CoA) (EC 4.2.1.74), encoded by WP_042375926.1 or WP_042376818.1 or WP_042379114.1 or WP_042381398.1 or WP_042386711.1 or WP_042387111.1 or WP_084725273.1.
- 2 Acetyl-CoA ⇌ Acetoacetyl-CoA + CoA in the cytosol. Acetyl-CoA C-acetyltransferase (EC 2.3.1.9), encoded by WP_042376662.1 or WP_042378738.1 or WP_042379673.1 or WP_042379719.1 or WP_042380642.1 or WP_042386681.1 or WP_042387735.1 or WP_042388698.1.
- Acetoacetyl-CoA + H+ + NADH ⇌ (S)-3-Hydroxybutanoyl-CoA + NAD+ in the cytosol. 3-hydroxyacyl-CoA dehydrogenase (acetoacetyl-CoA) (EC 1.1.1.35), encoded by WP_042375926.1 or WP_042376107.1 or WP_084725543.1.
- (S)-3-Hydroxybutanoyl-CoA + NAD+ → Acetoacetyl-CoA + H+ + NADH in the cytosol. 3-hydroxyacyl-CoA dehydrogenase (acetoacetyl-CoA) (EC 1.1.1.35), encoded by WP_042375926.1.
- Acetoacetyl-CoA + CoA → 2 Acetyl-CoA in the cytosol. 3-ketoacyl-CoA thiolase (EC 2.3.1.9), encoded by WP_042376662.1 or WP_042378738.1 or WP_042379673.1 or WP_042387735.1.
- Acetyl-CoA + Butanoyl-CoA ⇌ 3-Oxohexanoyl-CoA + CoA in the cytosol. Acetyl-CoA C-acyltransferase (butanoyl-CoA) (r) (EC 2.3.1.9), encoded by WP_042376662.1 or WP_042378738.1 or WP_042379673.1 or WP_042387735.1 or WP_042388698.1.
- 3-Oxohexanoyl-CoA + H+ + NADH ⇌ (S)-3-Hydroxyhexanoyl-CoA + NAD+ in the cytosol. 3-hydroxyacyl-CoA dehydrogenase (3-oxohexanoyl-CoA) (EC 1.1.1.35), encoded by WP_042375926.1 or WP_042376107.1 or WP_084725543.1.
- (S)-3-Hydroxyhexanoyl-CoA + NAD+ → 3-Oxohexanoyl-CoA + H+ + NADH in the cytosol. 3-hydroxyacyl-CoA dehydrogenase (3-oxohexanoyl-CoA) (EC 1.1.1.35), encoded by WP_042375926.1.
- Acetyl-CoA + Hexanoyl-CoA (n-C6:0CoA) ⇌ 3-Oxooctanoyl-CoA + CoA in the cytosol. Acetyl-CoA C-acyltransferase (hexanoyl-CoA) (r) (EC 2.3.1.9), encoded by WP_042376662.1 or WP_042378738.1 or WP_042379673.1 or WP_042387735.1 or WP_042388698.1.
- 3-Oxooctanoyl-CoA + H+ + NADH ⇌ (S)-3-Hydroxyoctanoyl-CoA + NAD+ in the cytosol. 3-hydroxyacyl-CoA dehydrogenase (3-oxooctanoyl-CoA) (EC 1.1.1.35), encoded by WP_042375926.1 or WP_042376107.1 or WP_084725543.1.
- (S)-3-Hydroxyoctanoyl-CoA + NAD+ → 3-Oxooctanoyl-CoA + H+ + NADH in the cytosol. 3-hydroxyacyl-CoA dehydrogenase (3-oxooctanoyl-CoA) (EC 1.1.1.35), encoded by WP_042375926.1.
- Acetyl-CoA + Octanoyl-CoA (n-C8:0CoA) ⇌ 3-Oxodecanoyl-CoA + CoA in the cytosol. Acetyl-CoA C-acyltransferase (octanoyl-CoA) (r) (EC 2.3.1.9), encoded by WP_042376662.1 or WP_042378738.1 or WP_042379673.1 or WP_042387735.1 or WP_042388698.1.
- 3-Oxodecanoyl-CoA + H+ + NADH ⇌ (S)-3-Hydroxydecanoyl-CoA + NAD+ in the cytosol. 3-hydroxyacyl-CoA dehydrogenase (3-oxodecanoyl-CoA) (EC 1.1.1.35), encoded by WP_042375926.1 or WP_042376107.1 or WP_084725543.1.
- (S)-3-Hydroxydecanoyl-CoA ⇌ Trans-Dec-2-enoyl-CoA + H2O in the cytosol. 3-hydroxyacyl-CoA dehydratase (3-hydroxydecanoyl-CoA) (EC 4.2.1.74), encoded by WP_042375926.1 or WP_042376818.1 or WP_042379114.1 or WP_042381398.1 or WP_042386711.1 or WP_042387111.1 or WP_084725273.1.
- Decanoyl-CoA (n-C10:0CoA) + FAD ⇌ Trans-Dec-2-enoyl-CoA + FADH2 in the cytosol. Acyl-CoA dehydrogenase (decanoyl-CoA) (EC 1.3.99.3), encoded by WP_042376100.1 or WP_042378651.1 or WP_042378781.1 or WP_042381430.1 or WP_042382476.1 or WP_042386043.1.
- (S)-3-Hydroxydecanoyl-CoA + NAD+ → 3-Oxodecanoyl-CoA + H+ + NADH in the cytosol. 3-hydroxyacyl-CoA dehydrogenase (3-oxodecanoyl-CoA) (EC 1.1.1.35), encoded by WP_042375926.1.
- Acetyl-CoA + Dodecanoyl-CoA (n-C12:0CoA) ⇌ 3-Oxotetradecanoyl-CoA + CoA in the cytosol. Acetyl-CoA C-acyltransferase (dodecanoyl-CoA) (r) (EC 2.3.1.9), encoded by WP_042376662.1 or WP_042378738.1 or WP_042379673.1 or WP_042387735.1 or WP_042388698.1.
- 3-Oxotetradecanoyl-CoA + H+ + NADH ⇌ (S)-3-Hydroxytetradecanoyl-CoA + NAD+ in the cytosol. 3-hydroxyacyl-CoA dehydrogenase (3-oxotetradecanoyl-CoA) (EC 1.1.1.35), encoded by WP_042375926.1 or WP_042376107.1 or WP_084725543.1.
- (S)-3-Hydroxytetradecanoyl-CoA + NAD+ → 3-Oxotetradecanoyl-CoA + H+ + NADH in the cytosol. 3-hydroxyacyl-CoA dehydrogenase (3-oxotetradecanoyl-CoA) (EC 1.1.1.35), encoded by WP_042375926.1.
- Acetyl-CoA + Tetradecanoyl-CoA (n-C14:0CoA) ⇌ 3-Oxohexadecanoyl-CoA + CoA in the cytosol. Acetyl-CoA C-acyltransferase (tetradecanoyl-CoA) (r) (EC 2.3.1.9), encoded by WP_042376662.1 or WP_042378738.1 or WP_042379673.1 or WP_042387735.1 or WP_042388698.1.
- 3-Oxohexadecanoyl-CoA + H+ + NADH ⇌ (S)-3-Hydroxyhexadecanoyl-CoA + NAD+ in the cytosol. 3-hydroxyacyl-CoA dehydrogenase (3-oxohexadecanoyl-CoA) (EC 1.1.1.35), encoded by WP_042375926.1 or WP_042376107.1 or WP_084725543.1.
- (S)-3-Hydroxyhexadecanoyl-CoA + NAD+ → 3-Oxohexadecanoyl-CoA + H+ + NADH in the cytosol. 3-hydroxyacyl-CoA dehydrogenase (3-oxohexadecanoyl-CoA) (EC 1.1.1.35), encoded by WP_042375926.1.
- 3-Oxooctadecanoyl-CoA + CoA ⇌ Acetyl-CoA + Palmitoyl-CoA (n-C16:0CoA) in the cytosol. Acetyl-CoA acyltransferase (hexadecanoyl-CoA), (r), encoded by WP_042376662.1 or WP_042378738.1 or WP_042379673.1 or WP_042387735.1 or WP_042388698.1.
- Acetyl-CoA + ATP + Bicarbonate → ADP + H+ + Malonyl-CoA + Phosphate in the cytosol. Acetyl-CoA carboxylase (EC 6.4.1.2), no gene assigned.
- Acyl carrier protein + Malonyl-CoA ⇌ CoA + Malonyl-[acyl-carrier protein] in the cytosol. Malonyl-CoA-ACP transacylase (EC 2.3.1.86), encoded by WP_042386804.1 or WP_042389067.1 or (WP_042386389.1 and WP_042389067.1).
- Acetyl-ACP + H+ + Malonyl-[acyl-carrier protein] → Acyl carrier protein + Acetoacetyl-ACP + CO2 in the cytosol. Beta-ketoacyl-ACP synthase (EC 2.3.1.86), encoded by WP_042383747.1 or WP_042386394.1 or WP_042386802.1 or (WP_042386802.1 and WP_084725717.1).
- Acyl carrier protein + Acetyl-CoA ⇌ Acetyl-ACP + CoA in the cytosol. Acetyl-CoA ACP transacylase (EC 2.3.1.86), encoded by WP_042383747.1 or WP_042386802.1 or WP_084725717.1 or (WP_042383747.1 and WP_042386389.1).
- Acetyl-CoA + H+ + Malonyl-[acyl-carrier protein] → Acetoacetyl-ACP + CO2 + CoA in the cytosol. Beta-ketoacyl-ACP synthase (2) (EC 2.3.1.180), encoded by WP_042383747.1 or WP_042386802.1 or WP_084725717.1 or (WP_042386802.1 and WP_084725717.1).
- Dodecanoyl-ACP (n-C12:0ACP) + 2 H+ + Malonyl-[acyl-carrier protein] + NADPH → (R)-3-Hydroxytetradecanoyl-[acyl-carrier protein] + Acyl carrier protein + CO2 + NADP+ in the cytosol. 3-hydroxy-myristoyl-ACP synthesis, encoded by (WP_042380640.1 and WP_042386802.1) or (WP_042364311.1 and WP_042386802.1 and WP_084725717.1) or (WP_042381359.1 and WP_042386802.1 and WP_084725717.1) or (WP_042386396.1 and WP_042386802.1 and WP_084725717.1).
- H+ + Malonyl-[acyl-carrier protein] → Acetyl-ACP + CO2 in the cytosol. Malonyl-ACP decarboxylase (EC 4.1.1.87), encoded by WP_042383747.1 or WP_042386802.1.
- 3-Oxododecanoyl-CoA + CoA → Acetyl-CoA + Decanoyl-CoA (n-C10:0CoA) in the cytosol. Acetyl-CoA C-acyltransferase (decanoyl-CoA) (r) (EC 2.3.1.9), encoded by WP_042376662.1 or WP_042378738.1 or WP_042379673.1 or WP_042387735.1 or WP_042388698.1.
- 3-Oxododecanoyl-CoA + H+ + NADH ⇌ (S)-3-Hydroxydodecanoyl-CoA + NAD+ in the cytosol. 3-hydroxyacyl-CoA dehydrogenase (3-oxododecanoyl-CoA) (EC 1.1.1.35), encoded by WP_042375926.1 or WP_042376107.1 or WP_084725543.1.
- (S)-3-Hydroxydodecanoyl-CoA + NAD+ → 3-Oxododecanoyl-CoA + H+ + NADH in the cytosol. 3-hydroxyacyl-CoA dehydrogenase (3-oxododecanoyl-CoA) (EC 1.1.1.35), encoded by WP_042375926.1.
- 3-Oxooctadecanoyl-CoA + H+ + NADH ⇌ (S)-3-Hydroxyoctadecanoyl-CoA + NAD+ in the cytosol. 3-hydroxyacyl-CoA dehydrogenase (3-oxooctadecanoyl-CoA), peroxisomal (EC 1.1.1.35), encoded by WP_042375926.1 or WP_042376107.1 or WP_084725543.1.
- (S)-3-Hydroxyoctadecanoyl-CoA + NAD+ → 3-Oxooctadecanoyl-CoA + H+ + NADH in the cytosol. 3-hydroxyacyl-CoA dehydrogenase (3-oxooctadecanoyl-CoA) (EC 1.1.1.35), encoded by WP_042375926.1.

Genes: WP_042376662.1, WP_042378738.1, WP_042379673.1, WP_042379719.1, WP_042380642.1, WP_042386681.1, WP_042387735.1, WP_042388698.1, WP_042376100.1, WP_042378651.1, WP_042378781.1, WP_042381430.1, WP_042382476.1, WP_042382726.1, WP_042386043.1, WP_042383747.1, WP_042386802.1, WP_084725717.1, WP_042386389.1, WP_042375926.1, WP_042376818.1, WP_042379114.1, WP_042381398.1, WP_042386711.1, WP_042387111.1, WP_084725273.1, WP_042376107.1, WP_084725543.1, WP_042386394.1, WP_042380640.1, WP_042364311.1, WP_042381359.1, WP_042386396.1, WP_042386804.1, WP_042389067.1

Subsystem: Membrane Lipid Metabolism